Two-component system - Mesorhizobium mediterraneum
KEGG pathway mmei02020
Organism: Mesorhizobium mediterraneum (Prokaryotes > Bacteria > Alphaproteobacteria > Mesorhizobium)
Derived from the reference map by orthology, which does not show that the pathway is active here.
Class: Environmental Information Processing > Signal transduction

Two-component signal transduction systems enable bacteria to sense, respond, and adapt to changes in their environment or in their intracellular state. Each two-component system consists of a sensor protein-histidine kinase (HK) and a response regulator (RR). In the prototypical two-component pathway, the sensor HK phosphorylates its own conserved His residue in response to a signal(s) in the environment. Subsequently, the phosphoryl group of HK is transferred onto a specific Asp residue on the RR. The activated RR can then effect changes in cellular physiology, often by regulating gene expression. Two-component pathways thus often enable cells to sense and respond to stimuli by inducing changes in transcription.

Interactions and regulation (reference wiring, genes placed by orthology):
* Key: -> activation, -| inhibition, => induced expression, =| repressed expression, --- binding, -+- dissociation, ..> indirect effect, -/- lost interaction, ... state change.
* Orthophosphate is linked to LRP31_32290 [phoR] (relation type not given)
* LRP31_32290 [phoR] -> phoB/LRP31_09855 [phoB] (phosphorylation)
* Potassium cation is linked to LRP31_12880 [envZ] (relation type not given)
* LRP31_12880 [envZ] -> LRP31_12885 [ompR]/LRP31_28435 [ompR] (phosphorylation)
* Potassium cation -> LRP31_08930 [kdpD]
* LRP31_08930 [kdpD] -> LRP31_08925 [kdpE] (phosphorylation)
* LRP31_08925 [kdpE] => kdpA; kdpB; kdpC
* LRP31_00945 [glnD] -> LRP31_22125 [glnB]
* LRP31_22125 [glnB] -> LRP31_21920 [glnL]
* LRP31_21920 [glnL] -> ntrC (phosphorylation)
* ntrC => glnA group (glnA, LRP31_01570 [glnA], LRP31_04935 [glnA], LRP31_11550 [glnA], LRP31_14445 [glnA], LRP31_22145 [glnA], LRP31_24385 [glnA], LRP31_31810 [glnA])
* Nitrogen is linked to LRP31_21920 [glnL] and LRP31_21910 [ntrY] (relation type not given)
* LRP31_21910 [ntrY] -> LRP31_21905 [ntrX] (phosphorylation)
* Succinate/(S)-Malate/L-Aspartate is linked to LRP31_14940 [dctB] (relation type not given)
* LRP31_14940 [dctB] -> LRP31_14935 [dctD] (phosphorylation)
* LRP31_14935 [dctD] => LRP31_09580 [dctA]/LRP31_14945 [dctA]
* LRP31_02045 [chvG] -> LRP31_02050 [chvI] (phosphorylation)
* LRP31_26800 [divJ] -> LRP31_19575 [pleD]; LRP31_19570 [divK] (phosphorylation)
* LRP31_19570 [divK] -> LRP31_21180 [pleC]/LRP31_26660 [pleC]
* LRP31_19570 [divK] -| LRP31_19875 [cckA] (indirect effect)
* LRP31_19875 [cckA] -> LRP31_12365 [chpT] (phosphorylation)
* LRP31_12365 [chpT] -| LRP31_11690 [cpdR] (phosphorylation)
* LRP31_12365 [chpT] -> ctrA (phosphorylation)
* LRP31_21180 [pleC]/LRP31_26660 [pleC] -> LRP31_19575 [pleD] (phosphorylation)
* LRP31_19575 [pleD] is linked to 3',5'-Cyclic diGMP (relation type not given)
* Oxygen is linked to LRP31_13585 [fixL] (relation type not given)
* LRP31_13585 [fixL] -> LRP31_13580 [fixJ] (phosphorylation)
* LRP31_13580 [fixJ] => LRP31_13560 [fixK]
* LRP31_01020 [regB] -> LRP31_01015 [regA] (phosphorylation)
* LRP31_01015 [regA] => LRP31_00385 [CYC] group (LRP31_00385 [CYC], LRP31_01705 [CYC], LRP31_13855 [CYC], LRP31_19115 [CYC], LRP31_20815 [CYC]); petA; LRP31_12745 [CYTB]; LRP31_12750 [CYC1]; ccoN; ccoO; LRP31_11205 [ccoQ]/LRP31_13635 [ccoQ]; ccoP; LRP31_03335 [cydA]; LRP31_03330 [cydB]

Genes:
* LRP31_32290: ATP-binding protein [K07636; EC 2.7.13.3]
* phoB (LRP31_06850): phosphate regulon transcriptional regulator PhoB [K07657]
* LRP31_09855: response regulator transcription factor [K07657]
* LRP31_05365: alkaline phosphatase [K01113; EC 3.1.3.1]
* LRP31_06825: PstS family phosphate ABC transporter substrate-binding protein [K02040]
* pstS (LRP31_15245): phosphate ABC transporter substrate-binding protein PstS [K02040]
* LRP31_22865: phosphate ABC transporter substrate-binding protein [K02040]
* LRP31_12880: ATP-binding protein [K07638; EC 2.7.13.3]
* LRP31_12885: response regulator transcription factor [K07659]
* LRP31_28435: response regulator transcription factor [K07659]
* LRP31_01775: DegQ family serine endoprotease [K04771; EC 3.4.21.107]
* LRP31_17420: DegQ family serine endoprotease [K04771; EC 3.4.21.107]
* LRP31_26680: Do family serine endopeptidase [K04771; EC 3.4.21.107]
* LRP31_27905: Do family serine endopeptidase [K04771; EC 3.4.21.107]
* LRP31_17495: efflux RND transporter periplasmic adaptor subunit [K07799]
* LRP31_20795: efflux RND transporter periplasmic adaptor subunit [K07798]
* LRP31_20800: CusA/CzcA family heavy metal efflux RND transporter [K07787]
* LRP31_08930: sensor histidine kinase KdpD [K07646; EC 2.7.13.3]
* LRP31_08925: response regulator transcription factor [K07667]
* kdpA (LRP31_08950): potassium-transporting ATPase subunit KdpA [K01546]
* kdpB (LRP31_08940): potassium-transporting ATPase subunit KdpB [K01547; EC 7.2.2.6]
* kdpC (LRP31_08935): potassium-transporting ATPase subunit KdpC [K01548]
* LRP31_08885: tripartite tricarboxylate transporter permease [K07793]
* LRP31_14205: tripartite tricarboxylate transporter permease [K07793]
* LRP31_15385: tripartite tricarboxylate transporter permease [K07793]
* LRP31_08880: tripartite tricarboxylate transporter TctB family protein [K07794]
* LRP31_14210: tripartite tricarboxylate transporter TctB family protein [K07794]
* LRP31_15390: tripartite tricarboxylate transporter TctB family protein [K07794]
* LRP31_08875: tripartite tricarboxylate transporter substrate binding protein [K07795]
* LRP31_14215: tripartite tricarboxylate transporter substrate binding protein BugD [K07795]
* LRP31_23915: COX15/CtaA family protein [K02259; EC 1.17.99.9]
* dnaA (LRP31_00005): chromosomal replication initiator protein DnaA [K02313]
* LRP31_02045: sensor histidine kinase [K14980; EC 2.7.13.3]
* LRP31_02050: response regulator transcription factor [K14981]
* LRP31_16715: M15 family metallopeptidase [K08641; EC 3.4.13.22]
* LRP31_04130: CoA ester lyase [K01644; EC 4.1.3.34]
* LRP31_10490: CoA ester lyase [K01644; EC 4.1.3.34]
* LRP31_19410: CoA ester lyase [K01644; EC 4.1.3.34]
* LRP31_13995: triphosphoribosyl-dephospho-CoA synthase [K05966; EC 2.4.2.52]
* LRP31_18710: response regulator transcription factor [K07684]
* LRP31_08715: fatty acid desaturase [K10255; EC 1.14.19.23, 1.14.19.45]
* LRP31_07365: Flp family type IVb pilin [K02651]
* LRP31_08015: Flp family type IVb pilin [K02651]
* LRP31_32475: Flp family type IVb pilin [K02651]
* cpaB (LRP31_07360): Flp pilus assembly protein CpaB [K02279]
* cpaB (LRP31_32465): Flp pilus assembly protein CpaB [K02279]
* LRP31_07355: type II and III secretion system protein family protein [K02280]
* LRP31_10865: type II and III secretion system protein family protein [K02280]
* LRP31_32460: type II and III secretion system protein family protein [K02280]
* LRP31_07330: AAA family ATPase [K02282]
* LRP31_32450: CpaE family protein [K02282]
* LRP31_07370: CpaF family protein [K02283; EC 7.4.2.8]
* LRP31_32445: CpaF family protein [K02283; EC 7.4.2.8]
* LRP31_07375: type II secretion system F family protein [K12510]
* LRP31_32440: type II secretion system F family protein [K12510]
* LRP31_07380: type II secretion system F family protein [K12511]
* LRP31_32435: type II secretion system F family protein [K12511]
* LRP31_28550: pilus assembly protein TadG-related protein [K27080]
* LRP31_00945: [protein-PII] uridylyltransferase [K00990; EC 2.7.7.59]
* LRP31_22125: P-II family nitrogen regulator [K04751]
* LRP31_21920: nitrogen regulation protein NR(II) [K07708; EC 2.7.13.3]
* ntrC (LRP31_21915): nitrogen regulation protein NR(I) [K07712]
* LRP31_01570: glutamine synthetase family protein [K01915; EC 6.3.1.2]
* LRP31_04935: glutamine synthetase family protein [K01915; EC 6.3.1.2]
* LRP31_11550: glutamine synthetase family protein [K01915; EC 6.3.1.2]
* LRP31_14445: glutamine synthetase family protein [K01915; EC 6.3.1.2]
* glnA (LRP31_22130): type I glutamate--ammonia ligase [K01915; EC 6.3.1.2]
* LRP31_22145: glutamine synthetase beta-grasp domain-containing protein [K01915; EC 6.3.1.2]
* LRP31_24385: glutamine synthetase [K01915; EC 6.3.1.2]
* LRP31_31810: glutamine synthetase family protein [K01915; EC 6.3.1.2]
* LRP31_21910: PAS domain-containing sensor histidine kinase [K13598; EC 2.7.13.3]
* LRP31_21905: sigma-54 dependent transcriptional regulator [K13599]
* LRP31_10055: CoA transferase subunit A [K01034; EC 2.8.3.8, 2.8.3.9]
* LRP31_06285: acetyl-CoA C-acetyltransferase [K00626; EC 2.3.1.9]
* LRP31_10040: thiolase family protein [K00626; EC 2.3.1.9]
* LRP31_26945: acetyl-CoA acetyltransferase [K00626; EC 2.3.1.9]
* LRP31_32345: acetyl-CoA C-acetyltransferase [K00626; EC 2.3.1.9]
* LRP31_14940: ATP-binding protein [K10125; EC 2.7.13.3]
* LRP31_14935: sigma-54 dependent transcriptional regulator [K10126]
* LRP31_09580: dicarboxylate/amino acid:cation symporter [K11103]
* LRP31_14945: dicarboxylate/amino acid:cation symporter [K11103]
* rpoN (LRP31_08800): RNA polymerase factor sigma-54 [K03092]
* rpoN (LRP31_09750): RNA polymerase factor sigma-54 [K03092]
* LRP31_27585: PAS domain-containing protein [K13924; EC 2.1.1.80, 3.1.1.61]
* LRP31_12360: response regulator [K03413]
* LRP31_21180: HAMP domain-containing histidine kinase [K07716; EC 2.7.13.3]
* LRP31_26660: ATP-binding protein [K07716; EC 2.7.13.3]
* LRP31_19575: PleD family two-component system response regulator [K02488; EC 2.7.7.65]
* LRP31_26800: ATP-binding protein [K11357; EC 2.7.13.3]
* LRP31_19570: response regulator [K11443]
* LRP31_19875: response regulator [K13587; EC 2.7.13.3]
* LRP31_12365: histidine phosphotransferase [K13588]
* ctrA (LRP31_12355): cell cycle two-component system response regulator CtrA [K13584]
* LRP31_11690: response regulator [K13589]
* LRP31_30985: TRAP transporter large permease [K11690]
* LRP31_13585: PAS domain S-box protein [K14986; EC 2.7.13.3]
* LRP31_13580: response regulator transcription factor FixJ [K14987]
* LRP31_13560: helix-turn-helix domain-containing protein [K15861]
* LRP31_15930: Crp/Fnr family transcriptional regulator [K10914]
* LRP31_22650: glutaminase [K01425; EC 3.5.1.2]
* LRP31_01020: ActS/PrrB/RegB family redox-sensitive histidine kinase [K15011; EC 2.7.13.3]
* LRP31_01015: ActR/PrrA/RegA family redox response regulator transcription factor [K15012]
* petA (LRP31_12740): ubiquinol-cytochrome c reductase iron-sulfur subunit [K00411; EC 7.1.1.8]
* LRP31_12745: cytochrome b N-terminal domain-containing protein [K00412]
* LRP31_12750: cytochrome c1 [K00413]
* LRP31_00385: cytochrome c family protein [K08738]
* LRP31_01705: ankyrin repeat domain-containing protein [K08738]
* LRP31_13855: cytochrome c family protein [K08738]
* LRP31_19115: cytochrome c family protein [K08738]
* LRP31_20815: c-type cytochrome [K08738]
* ccoN (LRP31_11195): cytochrome-c oxidase, cbb3-type subunit I [K00404; EC 7.1.1.9]
* ccoN (LRP31_13645): cytochrome-c oxidase, cbb3-type subunit I [K00404; EC 7.1.1.9]
* ccoO (LRP31_11200): cytochrome-c oxidase, cbb3-type subunit II [K00405]
* ccoO (LRP31_13640): cytochrome-c oxidase, cbb3-type subunit II [K00405]
* LRP31_11205: cbb3-type cytochrome c oxidase subunit 3 [K00407]
* LRP31_13635: CcoQ/FixQ family Cbb3-type cytochrome c oxidase assembly chaperone [K00407]
* ccoP (LRP31_11210): cytochrome-c oxidase, cbb3-type subunit III [K00406]
* ccoP (LRP31_13630): cytochrome-c oxidase, cbb3-type subunit III [K00406]
* LRP31_03335: cytochrome ubiquinol oxidase subunit I [K00425; EC 7.1.1.7]
* LRP31_03330: cytochrome d ubiquinol oxidase subunit II [K00426; EC 7.1.1.7]
* LRP31_18900: TolC family outer membrane protein [K12340]
* LRP31_20620: polysaccharide export protein [K01991]
* LRP31_23955: polysaccharide export protein [K01991]
* LRP31_28745: polysaccharide export protein [K01991]
* LRP31_04315: low molecular weight phosphotyrosine protein phosphatase [K25307; EC 3.1.3.48]
* LRP31_23950: exopolysaccharide transport family protein [K16692; EC 2.7.10.3]
* wecB (LRP31_14245): UDP-N-acetylglucosamine 2-epimerase (non-hydrolyzing) [K01791; EC 5.1.3.14]
* wecC (LRP31_14250): UDP-N-acetyl-D-mannosamine dehydrogenase [K02472; EC 1.1.1.336]
* LRP31_06090: glycoside hydrolase family 5 protein [K01179; EC 3.2.1.4]
* LRP31_14275: glycoside hydrolase family 5 protein [K01179; EC 3.2.1.4]

Compounds on the reference map, across all species:
Oxygen; Orthophosphate; L-Glutamate; D-Glucose; Manganese; Oxaloacetate; Zinc cation; Succinate; L-Aspartate; L-Glutamine; Copper; Nitrite; D-Glucose 6-phosphate; Fumarate; (S)-Malate; Citrate; Acetoacetate; CO; Potassium cation; Nitrate; Hydrogen; Nickel; Magnesium cation; Ubiquinone; Nitric oxide; L-Noradrenaline; Nitrogen; L-Adrenaline; Menaquinone; L-Fucose; Trimethylamine N-oxide; Bacitracin; Tetrathionate; (3R)-3-Hydroxydodecanoyl-[acyl-carrier protein]; 2-Demethylmenaquinone; Fe-enterobactin; Vancomycin; Lead; Polymyxin B; N-(3-(S)-Hydroxybutyryl)homoserine lactone; 3-Hydroxy-palmitic acid methyl ester; Ramoplanin A2; Colistin sulfate; Fe3+; AI-2; 3',5'-Cyclic diGMP; CAI-1; 12-Methyltetradecanoic acid; cis-11-Methyl-2-dodecenoic acid; AIP-1; CSP; AIP-2; AIP-3; AIP-4; AgrD1 peptide

Related pathways:
* Oxidative phosphorylation; Peptidoglycan biosynthesis; Nitrogen metabolism; Bacterial chemotaxis; Flagellar assembly; Bacterial secretion system
